Organism: Galdieria sulphuraria

Inferred computationally, by protein orthology, from the curated rice pathway; names of forms and residue numbers follow that pathway's proteins.

Steps:

Step 1. alpha,alpha-trehalase
Inputs: H2O + alpha,alpha'-trehalose
Outputs: 2 beta-D-glucose
Takes place in: cytosol
Catalysed by: Gasu_29340, alpha,alpha-trehalase activity (EC 3.2.1.28)
Where:
  beta-D-glucose = D-glucopyranose

Participating genes (1): Gasu_29340

These steps make up the pathway: Trehalose degradation II
Plant Reactome R-GSU-1119601; GO: trehalose catabolic process (GO:0005993)

Part of: Carbohydrate metabolism